Organism: Denitromonas halophila. Proteins placed by automatic annotation (unreviewed entries).

Sub-pathway: (S)-dihydroorotate from bicarbonate
Step 1 of 3: carbamoyl-phosphate synthase (glutamine-hydrolyzing) (EC 6.3.5.5); glutaminase (EC 3.5.1.2). Genes: carA (FHP91_06310, A0A557QYM5)
  hydrogencarbonate + L-glutamine + 2 ATP + H2O = carbamoyl phosphate + L-glutamate + 2 ADP + phosphate + 2 H(+) [RHEA:18633]
  L-glutamine + H2O = L-glutamate + NH4(+) [RHEA:15889]
Step 1 of 3: carbamoyl-phosphate synthase (glutamine-hydrolyzing) (EC 6.3.5.5); carbamoyl-phosphate synthase (ammonia) (EC 6.3.4.16). Genes: carB (FHP91_06305, A0A557QYL9)
  hydrogencarbonate + L-glutamine + 2 ATP + H2O = carbamoyl phosphate + L-glutamate + 2 ADP + phosphate + 2 H(+) [RHEA:18633]
  hydrogencarbonate + NH4(+) + 2 ATP = carbamoyl phosphate + 2 ADP + phosphate + 2 H(+) [RHEA:18029]
Step 2 of 3: aspartate carbamoyltransferase (EC 2.1.3.2). Genes: pyrB (FHP91_01375, A0A558CL69)
  carbamoyl phosphate + L-aspartate = N-carbamoyl-L-aspartate + phosphate + H(+) [RHEA:20013]
Step 3 of 3: dihydroorotase (EC 3.5.2.3). Genes: pyrC (FHP91_11345, A0A557QSZ1)
  (S)-dihydroorotate + H2O = N-carbamoyl-L-aspartate + H(+) [RHEA:24296]

Sub-pathway: orotate from (S)-dihydroorotate (quinone route)
Step 1 of 1: dihydroorotate dehydrogenase (quinone) (EC 1.3.5.2). Genes: pyrD (FHP91_06195, A0A557QYK9)
  (S)-dihydroorotate + a quinone = orotate + a quinol [RHEA:30187]

Sub-pathway: UMP from orotate
Step 1 of 2: orotate phosphoribosyltransferase (EC 2.4.2.10). Genes: pyrE (FHP91_19345, A0A557QFD4)
  orotidine 5'-phosphate + diphosphate = orotate + 5-phospho-alpha-D-ribose 1-diphosphate [RHEA:10380]
Step 2 of 2: orotidine-5'-phosphate decarboxylase (EC 4.1.1.23). Genes: pyrF (FHP91_05850, A0A557QZB9)
  orotidine 5'-phosphate + H(+) = UMP + CO2 [RHEA:11596]

Pathway: UMP biosynthesis via de novo pathway (pyrimidine metabolism) in Denitromonas halophila.
